Pathway: Sulfur relay system - Paenarthrobacter ureafaciens
KEGG pathway pue04122
Organism: Paenarthrobacter ureafaciens (Prokaryotes > Bacteria > Actinomycetota > Paenarthrobacter)
Genes are placed on KEGG's reference pathway by orthology. The organism may not use every step.
Class: Genetic Information Processing > Folding, sorting and degradation

Interactions and regulation (reference wiring, genes placed by orthology)
  FV140_13945 [iscS]/FV140_14905 [iscS] activates FV140_08875 [TST]/FV140_14375 [TST].
  FV140_07695 [moaD]/FV140_09275 [moaD]/FV140_20855 [moaD] binds moeB.
  FV140_07695 [moaD]/FV140_09275 [moaD]/FV140_20855 [moaD] activates FV140_09270 [MOCS2B].
  FV140_13945 [iscS]/FV140_14905 [iscS] activates moeB.

Genes
  FV140_13945: cysteine desulfurase [K04487; EC 2.8.1.7]
  FV140_14905: cysteine desulfurase [K04487; EC 2.8.1.7]
  FV140_08875: sulfurtransferase [K01011; EC 2.8.1.1, 2.8.1.2]
  FV140_14375: sulfurtransferase [K01011; EC 2.8.1.1, 2.8.1.2]
  FV140_09270: molybdenum cofactor biosynthesis protein MoaE [K03635; EC 2.8.1.12]
  moaA (FV140_07700): GTP 3',8-cyclase MoaA [K03639; EC 4.1.99.22]
  moaA (FV140_09280): GTP 3',8-cyclase MoaA [K03639; EC 4.1.99.22]
  FV140_07695: MoaD/ThiS family protein [K03636]
  FV140_09275: MoaD/ThiS family protein [K03636]
  FV140_20855: MoaD/ThiS family protein [K03636]
  moeB (FV140_15120): molybdopterin-synthase adenylyltransferase MoeB [K21147; EC 2.7.7.80, 2.7.7.-, 2.8.1.11, 2.8.1.-]
  thiS (FV140_15145): sulfur carrier protein ThiS [K03154]
